One subsystem of AGORA2 Fusobacterium nucleatum CTI 2, a genome-scale metabolic model of Fusobacterium nucleatum CTI 2, version 2.01: 6 reactions and 8 genes.

1. Carbamoyl-Phosphate Synthase (Glutamine-Hydrolysing), EC 6.3.5.5
   2 ATP + L-glutamine + H2O + Bicarbonate => 2 ADP + Carbamoyl phosphate + L-glutamate + 2 H+ + phosphate  (cytosol)
   Genes: HMPREF1539_RS02605 and HMPREF1539_RS02600

2. aspartate carbamoyltransferase, EC 2.1.3.2
   L-aspartate + Carbamoyl phosphate => N-Carbamoyl-L-aspartate + H+ + phosphate  (cytosol)
   Genes: HMPREF1539_RS02590

3. Dihydroorotase, EC 3.5.2.3
   (S)-dihydroorotate + H2O <=> N-Carbamoyl-L-aspartate + H+  (cytosol)
   Genes: HMPREF1539_RS02595

4. dihydoorotic acid dehydrogenase NAD
   (S)-dihydroorotate + NAD+ <=> H+ + NADH + Orotate  (cytosol)
   Genes: HMPREF1539_RS02615 or HMPREF1539_RS02620

5. Orotidine-5-phosphate pyrophosphate phosphoribosyltransferase, EC 2.4.2.10
   Orotate + 5-Phospho-alpha-D-ribose 1-diphosphate => Orotidine 5-phosphate + Diphosphate  (cytosol)
   Genes: HMPREF1539_RS02635

6. Orotidine-5-Phosphate Decarboxylase, EC 4.1.1.23
   H+ + Orotidine 5-phosphate => CO2 + UMP  (cytosol)
   Genes: HMPREF1539_RS02630

Genes: HMPREF1539_RS02590, HMPREF1539_RS02605, HMPREF1539_RS02600, HMPREF1539_RS02615, HMPREF1539_RS02620, HMPREF1539_RS02595, HMPREF1539_RS02630, HMPREF1539_RS02635

Subsystem: Pyrimidine synthesis